Virion - Hepatitis viruses - Diaphorina citri (Asian citrus psyllid)
KEGG pathway dci03272
Organism: Diaphorina citri (Asian citrus psyllid) (Eukaryotes > Animals > Insects > other Insecta)
Derived from the reference map by orthology, which does not show that the pathway is active here.
Class: Genetic Information Processing > Information processing in viruses

Genes
Egfr (103506274): epidermal growth factor receptor [K04361; EC 2.7.10.1]
103513009: CD9 antigen-like [K06508]
103510141: LOW QUALITY PROTEIN: venom dipeptidyl peptidase 4-like [K01278; EC 3.4.14.5]
103509123: programmed cell death 6-interacting protein [K12200]
103515635: programmed cell death 6-interacting protein [K12200]
103512877: IST1 homolog [K19476]
113468916: IST1 homolog [K19476]
Chmp1 (103517788): charged multivesicular body protein 1b [K12197]
shrb (103507316): charged multivesicular body protein 4c isoform X1 [K12194]
103513403: charged multivesicular body protein 7 [K15053]
103512383: vacuolar protein sorting-associated protein 4B [K12196]
103507299: leukocyte surface antigen CD53-like isoform X1 [K06497]
103511833: CD63 antigen-like isoform X2 [K06497]
103520661: tetraspanin-18-like [K06497]
TSG101 (103505134): tumor susceptibility gene 101 protein [K12183]
